# Thiamine metabolism - Bradyrhizobium huanghuaihaiense CB3035
KEGG pathway bhua00730
Organism: Bradyrhizobium huanghuaihaiense CB3035
The steps and any description are KEGG's general ones. This genome's genes are matched to them by orthology.
Only part of this genome's gene assignments is listed here.
Class: Metabolism > Metabolism of cofactors and vitamins

Reactions
- Thiamin monophosphate => Thiamin diphosphate. ATP + Thiamin monophosphate <=> ADP + Thiamin diphosphate (R00617, EC 2.7.4.16). Catalysed by thiamine-monophosphate kinase: thiL (N2603_20200).
